A KEGG organism pathway
Organism: Glaesserella parasuis SH0165 (Prokaryotes > Bacteria > other Gammaproteobacteria > Glaesserella)
Projected from a reference pathway through KEGG orthologs, so not all of it need apply to this organism.

[Reactions]
  L-Tyrosine => L-Tyrosyl-tRNA(Tyr). ATP + L-Tyrosine + tRNA(Tyr) <=> AMP + Diphosphate + L-Tyrosyl-tRNA(Tyr) (R02918, EC 6.1.1.1). Catalysed by tyrosyl-tRNA synthetase: tyrS (HAPS_1651).
  L-Alanine => L-Alanyl-tRNA. ATP + L-Alanine + tRNA(Ala) <=> AMP + Diphosphate + L-Alanyl-tRNA (R03038, EC 6.1.1.7). Catalysed by alanyl-tRNA synthetase: alaS (HAPS_0465).
  L-Arginine => L-Arginyl-tRNA(Arg). ATP + L-Arginine + tRNA(Arg) <=> AMP + Diphosphate + L-Arginyl-tRNA(Arg) (R03646, EC 6.1.1.19). Catalysed by arginyl-tRNA synthetase: argS (HAPS_1224).
  L-Asparagine => L-Asparaginyl-tRNA(Asn). ATP + L-Asparagine + tRNA(Asn) <=> AMP + Diphosphate + L-Asparaginyl-tRNA(Asn) (R03648, EC 6.1.1.22). Catalysed by asparaginyl-tRNA synthetase: asnC (HAPS_0354).
  L-Cysteine => L-Cysteinyl-tRNA(Cys). ATP + L-Cysteine + tRNA(Cys) <=> AMP + Diphosphate + L-Cysteinyl-tRNA(Cys) (R03650, EC 6.1.1.16). Catalysed by cysteinyl-tRNA synthetase: cysS (HAPS_0090).
  L-Glutamine => Glutaminyl-tRNA. ATP + L-Glutamine + tRNA(Gln) <=> AMP + Diphosphate + Glutaminyl-tRNA (R03652, EC 6.1.1.18). Catalysed by glutaminyl-tRNA synthetase: glnS (HAPS_0272).
  Glycine => Glycyl-tRNA(Gly). ATP + Glycine + tRNA(Gly) <=> AMP + Diphosphate + Glycyl-tRNA(Gly) (R03654, EC 6.1.1.14). Catalysed by glycyl-tRNA synthetase alpha chain: glyQ (HAPS_1554); glycyl-tRNA synthetase beta chain: glyS (HAPS_1559).
  L-Histidine => L-Histidyl-tRNA(His). ATP + L-Histidine + tRNA(His) <=> AMP + Diphosphate + L-Histidyl-tRNA(His) (R03655, EC 6.1.1.21). Catalysed by histidyl-tRNA synthetase: hisS (HAPS_0801).
  L-Isoleucine => L-Isoleucyl-tRNA(Ile). ATP + L-Isoleucine + tRNA(Ile) <=> AMP + Diphosphate + L-Isoleucyl-tRNA(Ile) (R03656, EC 6.1.1.5). Catalysed by isoleucyl-tRNA synthetase: ileS (HAPS_0916).
  L-Leucine => L-Leucyl-tRNA. ATP + L-Leucine + tRNA(Leu) <=> AMP + Diphosphate + L-Leucyl-tRNA (R03657, EC 6.1.1.4). Catalysed by leucyl-tRNA synthetase: leuS (HAPS_0952).
  L-Lysine => L-Lysyl-tRNA. ATP + L-Lysine + tRNA(Lys) <=> AMP + Diphosphate + L-Lysyl-tRNA (R03658, EC 6.1.1.6). Catalysed by lysyl-tRNA synthetase, class II: lysS (HAPS_0279).
  L-Methionine => L-Methionyl-tRNA. ATP + L-Methionine + tRNA(Met) <=> AMP + Diphosphate + L-Methionyl-tRNA (R03659, EC 6.1.1.10). Catalysed by methionyl-tRNA synthetase: metG (HAPS_0149).
  L-Methionyl-tRNA + 10-Formyltetrahydrofolate <=> Tetrahydrofolate + N-Formylmethionyl-tRNA (R03940, EC 2.1.2.9). Catalysed by methionyl-tRNA formyltransferase: fmt (HAPS_1910).
  L-Phenylalanine => L-Phenylalanyl-tRNA(Phe). ATP + L-Phenylalanine + tRNA(Phe) <=> AMP + Diphosphate + L-Phenylalanyl-tRNA(Phe) (R03660, EC 6.1.1.20). Catalysed by phenylalanyl-tRNA synthetase alpha chain: pheS (HAPS_0691); phenylalanyl-tRNA synthetase beta chain: pheT (HAPS_0692).
  L-Proline => L-Prolyl-tRNA(Pro). ATP + L-Proline + tRNA(Pro) <=> AMP + Diphosphate + L-Prolyl-tRNA(Pro) (R03661, EC 6.1.1.15). Catalysed by prolyl-tRNA synthetase: proS (HAPS_1686).
  L-Serine => L-Seryl-tRNA(Ser). ATP + L-Serine + tRNA(Ser) <=> AMP + Diphosphate + L-Seryl-tRNA(Ser) (R03662, EC 6.1.1.11). Catalysed by seryl-tRNA synthetase: serS (HAPS_0659).
  L-Threonine => L-Threonyl-tRNA(Thr). ATP + L-Threonine + tRNA(Thr) <=> AMP + Diphosphate + L-Threonyl-tRNA(Thr) (R03663, EC 6.1.1.3). Catalysed by threonyl-tRNA synthetase: thrS (HAPS_0954).
  L-Tryptophan => L-Tryptophanyl-tRNA(Trp). ATP + L-Tryptophan + tRNA(Trp) <=> AMP + Diphosphate + L-Tryptophanyl-tRNA(Trp) (R03664, EC 6.1.1.2). Catalysed by tryptophanyl-tRNA synthetase: trpS (HAPS_1884).
  L-Valine => L-Valyl-tRNA(Val). ATP + L-Valine + tRNA(Val) <=> AMP + Diphosphate + L-Valyl-tRNA(Val) (R03665, EC 6.1.1.9). Catalysed by valyl-tRNA synthetase: valS (HAPS_1982).
  L-Aspartate => L-Aspartyl-tRNA(Asp). tRNA(Asp) + L-Aspartate + ATP <=> L-Aspartyl-tRNA(Asp) + Diphosphate + AMP (R05577, EC 6.1.1.12). Catalysed by aspartyl-tRNA synthetase: aspS (HAPS_1646).
  L-Glutamate => L-Glutamyl-tRNA(Glu). tRNA(Glu) + L-Glutamate + ATP <=> L-Glutamyl-tRNA(Glu) + Diphosphate + AMP (R05578, EC 6.1.1.17). Catalysed by glutamyl-tRNA synthetase: gltX (HAPS_2152).
  L-Serine => L-Seryl-tRNA(Sec). ATP + L-Serine + tRNA(Sec) <=> AMP + Diphosphate + L-Seryl-tRNA(Sec) (R08218, EC 6.1.1.11). Catalysed by seryl-tRNA synthetase: serS.
  L-Seryl-tRNA(Sec) => L-Selenocysteinyl-tRNA(Sec). L-Seryl-tRNA(Sec) + Selenophosphoric acid <=> L-Selenocysteinyl-tRNA(Sec) + Orthophosphate (R08219, EC 2.9.1.1). Catalysed by L-seryl-tRNA(Ser) seleniumtransferase: selA (HAPS_1589).

[Other genes on the map]
  HAPS_0635: tRNA-Arg [K14219]
  HAPS_0912: tRNA-Ser [K14219]
  HAPS_1146: tRNA-Arg [K14219]
  HAPS_1313: tRNA Asn [K14220]
  HAPS_0503: tRNA Cys [K14222]
  HAPS_1177: tRNA-Gln [K14223]
  HAPS_1178: tRNA-Gln [K14223]
  HAPS_1336: tRNA-Glu [K14224]
  HAPS_1333: tRNA His [K14226]
  HAPS_1312: tRNA Phe [K14231]
  HAPS_1404: tRNA Trp [K14235]
  HAPS_1230: tRNA Tyr [K14236]
  HAPS_1588: tRNA Sec [K14238]

The pathway described above: Aminoacyl-tRNA biosynthesis - Glaesserella parasuis SH0165
KEGG pathway hap00970
Class: Genetic Information Processing > Translation
